Carbohydrate-active enzymes of one genome, by CAZy family (locus or protein name [GenBank protein]).
Glycoside Hydrolases (GH) in 89 proteins; GlycosylTransferases (GT) in 48 proteins; Polysaccharide Lyases (PL) in 6 proteins; Carbohydrate Esterases (CE) in 9 proteins; Carbohydrate-Binding Modules (CBM) in 12 proteins

GH1
  JH302_02955 [WDJ90356.1]
GH2
  JH302_16045 [WDJ88746.1]
  JH302_07080 [WDJ91062.1]
  JH302_17795 [WDJ89038.1]
GH3
  JH302_07835 [WDJ91959.1]
  JH302_06175 [WDJ90911.1]
  JH302_07050 (fragment) [WDJ91057.1]
  JH302_16050 [WDJ88747.1]
  JH302_09475 [WDJ91494.1]
  JH302_07215 (NagZ) [WDJ91087.1]
  JH302_02355 [WDJ90245.1]
  JH302_00790 [WDJ91854.1]
GH5
  JH302_00155 [WDJ89868.1]
  JH302_00150 [WDJ89867.1]
  JH302_09490 [WDJ91497.1]
  JH302_00145 [WDJ91847.1]
GH6
  JH302_17785 [WDJ92090.1]
GH9
  JH302_13360 [WDJ88294.1]
GH12
  JH302_18775 [WDJ89219.1]
GH13
  JH302_18685 [WDJ92097.1]
  JH302_20525 (TreY) [WDJ89516.1]
  JH302_21830 (TreS) [WDJ89743.1]
  JH302_21835 [WDJ89744.1]
  JH302_13760 [WDJ88359.1]
  JH302_04370 [WDJ91906.1]
GH15
  JH302_16840 [WDJ88879.1]
  JH302_01415 [WDJ90078.1]
  JH302_06105 [WDJ90899.1]
GH16
  JH302_06710 [WDJ91002.1]
GH18
  JH302_16035 [WDJ88744.1]
GH20
  JH302_16040 [WDJ88745.1]
GH23
  JH302_13025 [WDJ88234.1]
  JH302_18905 [WDJ89241.1]
  JH302_14365 [WDJ88457.1]
  JH302_05590 [WDJ90815.1]
GH28
  JH302_19165 [WDJ89287.1]
  JH302_12695 [WDJ88173.1]
GH29
  JH302_16030 [WDJ88743.1]
  JH302_07055 [WDJ91058.1]
GH30
  JH302_06100 [WDJ90898.1]
  JH302_04950 [WDJ90706.1]
GH31
  JH302_09385 [WDJ91477.1]
GH33
  JH302_16120 [WDJ88756.1]
GH35
  JH302_13440 [WDJ88308.1]
  JH302_16065 [WDJ88749.1]
  JH302_09375 [WDJ91476.1]
GH37
  JH302_19485 (TreA) [WDJ89342.1]
GH39
  JH302_01520 [WDJ90098.1]
GH43+CBM91
  JH302_01060 [WDJ90020.1]
  JH302_00795 [WDJ91855.1]
  JH302_06650 [WDJ91940.1]
  JH302_21755 [WDJ89731.1]
GH51
  JH302_06725 [WDJ91005.1]
GH53
  JH302_19690 [WDJ89375.1]
  JH302_07085 [WDJ91063.1]
GH67
  JH302_00810 [WDJ89981.1]
GH73
  JH302_10410 (FlgJ) [WDJ91649.1]
GH74
  JH302_09365 [WDJ91474.1]
GH77
  JH302_20530 [WDJ89517.1]
GH84
  JH302_09995 [WDJ91578.1]
GH92
  JH302_18605 [WDJ89188.1]
  JH302_16060 [WDJ88748.1]
  JH302_06120 [WDJ90902.1]
  JH302_22380 [WDJ89828.1]
GH94
  JH302_00965 [WDJ91858.1]
GH95
  JH302_09390 [WDJ91478.1]
GH97
  JH302_17800 [WDJ89039.1]
GH103
  JH302_19160 (MltB) [WDJ89286.1]
  JH302_22080 [WDJ89780.1]
  JH302_09560 [WDJ91511.1]
GH113
  JH302_04030 [WDJ90549.1]
GH125
  JH302_16055 [WDJ92059.1]
GH144
  JH302_12385 [WDJ88118.1]
GH146
  JH302_13410 [WDJ88303.1]
GH186
  JH302_22005 [WDJ89772.1]
GHnc
  JH302_13800 [WDJ92024.1]
  JH302_03500 [WDJ90454.1]
  JH302_17465 [WDJ88982.1]
  JH302_06995 [WDJ91946.1]
  JH302_11455 [WDJ91835.1]
  JH302_05785 (MltG) [WDJ90848.1]
  JH302_19155 [WDJ89285.1]
GT1
  JH302_13600 [WDJ88335.1]
  JH302_02090 [WDJ90201.1]
GT2
  JH302_02155 [WDJ90211.1]
  JH302_15900 [WDJ88718.1]
  JH302_08970 [WDJ91404.1]
  JH302_05725 (fragment) [WDJ90839.1]
  JH302_13610 [WDJ88337.1]
  JH302_19405 (MdoH) [WDJ89328.1]
  JH302_03105 [WDJ90384.1]
  JH302_04010 [WDJ90546.1]
  JH302_01385 [WDJ90073.1]
  JH302_03690 [WDJ90489.1]
  JH302_04020 [WDJ90548.1]
  JH302_02720 [WDJ90315.1]
GT2+GT2
  JH302_10520 [WDJ91989.1]
GT2+GTnc
  JH302_16270 [WDJ88779.1]
GT4
  JH302_09000 [WDJ91974.1]
  JH302_05470 [WDJ90800.1]
  JH302_03650 [WDJ90482.1]
  JH302_02965 [WDJ90358.1]
  JH302_18595 [WDJ89186.1]
  JH302_13665 [WDJ88346.1]
  JH302_03630 [WDJ90479.1]
  JH302_09005 [WDJ91410.1]
GT5
  JH302_20545 (GlgA) [WDJ89520.1]
GT9
  JH302_05630 [WDJ90822.1]
GT19
  JH302_07620 (LpxB) [WDJ91162.1]
GT20
  JH302_16845 (OtsA) [WDJ88880.1]
  JH302_16575 (GgpS) [WDJ88833.1]
GT25
  JH302_21495 [WDJ89683.1]
GT26
  JH302_13640 [WDJ88341.1]
GT28
  JH302_04250 (MurG) [WDJ90586.1]
GT30
  JH302_18580 (WaaA) [WDJ89183.1]
GT41
  JH302_04995 [WDJ90715.1]
GT51
  JH302_05885 (PbpC) [WDJ91925.1]
  JH302_16265 (MrcB) [WDJ88778.1]
  JH302_15905 (MtgA) [WDJ88719.1]
  JH302_18140 [WDJ89101.1]
GT70
  JH302_13650 [WDJ88343.1]
GT84+GH189+GH94
  JH302_09765 [WDJ91543.1]
GT94
  JH302_13660 [WDJ88345.1]
GT119
  JH302_04245 (FtsW) [WDJ90585.1]
  JH302_19190 (RodA) [WDJ89290.1]
GT121
  JH302_18590 [WDJ89185.1]
  JH302_02715 [WDJ90314.1]
GTnc
  JH302_18840 [WDJ89230.1]
  JH302_19590 [WDJ89359.1]
PL1
  JH302_15645 [WDJ88679.1]
  JH302_03835 (fragment) [WDJ91897.1]
  JH302_03830 [WDJ90516.1]
PL3
  JH302_06885 [WDJ91031.1]
PL4
  JH302_18770 [WDJ89218.1]
PL10
  JH302_00720 (PelA) [WDJ89967.1]
CE4
  JH302_21080 (PuuE) [WDJ89612.1]
CE8
  JH302_00715 [WDJ89966.1]
  JH302_12690 [WDJ88172.1]
CE9
  JH302_18925 (NagA) [WDJ89244.1]
CE11
  JH302_04280 [WDJ90592.1]
CE12
  JH302_21790 [WDJ92142.1]
  JH302_21730 [WDJ89726.1]
CE20
  JH302_09370 [WDJ91475.1]
  JH302_00805 [WDJ89980.1]
CBM48+GH13
  JH302_20540 [WDJ89519.1]
  JH302_16990 (GlgX) [WDJ88906.1]
  JH302_21825 (GlgB) [WDJ89742.1]
  JH302_20535 (TreZ) [WDJ89518.1]
  JH302_20515 (GlgX) [WDJ89514.1]
CBM50
  JH302_09155 [WDJ91439.1]
  JH302_02690 [WDJ90309.1]
  JH302_02510 [WDJ90274.1]

The entry described above is Xanthomonas campestris 11-19.